A KEGG organism pathway
Organism: Pistacia vera (pistachio) (Eukaryotes > Plants > Eudicots > Sumac family)
Genes are placed on KEGG's reference pathway by orthology. The organism may not use every step.

[Reaction sequence 1]
(1) L-Aspartate => Iminoaspartate. L-Aspartate + Oxygen <=> Iminoaspartate + Hydrogen peroxide (R00481, EC 1.4.3.16). Catalysed by L-aspartate oxidase: 116123653.
(2) Iminoaspartate => Quinolinate. Quinolinate + 2 H2O + Orthophosphate <=> Iminoaspartate + Glycerone phosphate (R04292, EC 2.5.1.72). Catalysed by quinolinate synthase: 116137189.
(3) Quinolinate => Nicotinate D-ribonucleotide. Nicotinate D-ribonucleotide + Diphosphate + CO2 <=> Quinolinate + 5-Phospho-alpha-D-ribose 1-diphosphate (R03348, EC 2.4.2.19). Catalysed by nicotinate-nucleotide pyrophosphorylase (carboxylating): 116113605, 116113782.
(4) Nicotinate D-ribonucleotide <=> Deamino-NAD+. ATP + Nicotinate D-ribonucleotide <=> Diphosphate + Deamino-NAD+ (R03005, EC 2.7.7.1, 2.7.7.18). Catalysed by nicotinamide mononucleotide adenylyltransferase: 116145082.
(5) Deamino-NAD+ => NAD+. ATP + Deamino-NAD+ + L-Glutamine + H2O <=> AMP + Diphosphate + NAD+ + L-Glutamate (R00257, EC 6.3.5.1). Catalysed by NAD+ synthase (glutamine-hydrolysing): 116106595, 116106611.

[Further reactions]
* Nicotinate D-ribonucleotide <=> Nicotinate. Nicotinate D-ribonucleotide + Diphosphate + ADP + Orthophosphate <=> Nicotinate + 5-Phospho-alpha-D-ribose 1-diphosphate + ATP + H2O + H+ (R01724, EC 6.3.4.21). Catalysed by nicotinate phosphoribosyltransferase: 116121980.
* Nicotinate D-ribonucleotide => Nicotinate D-ribonucleoside. Nicotinate D-ribonucleotide + H2O <=> Nicotinate D-ribonucleoside + Orthophosphate (R03346, EC 3.1.3.5, 3.1.3.-). Catalysed by 5'/3'-nucleotidase: 116110900, 116119692, 116119697, 116133945; pyrimidine and pyridine-specific 5'-nucleotidase: 116128766.
* Nicotinate D-ribonucleoside => Nicotinate. Nicotinate D-ribonucleoside + H2O <=> Nicotinate + D-Ribose (R10046, EC 3.2.2.3). Catalysed by uridine nucleosidase: 116130513, 116131126.
* Deamino-NAD+ => Nicotinate D-ribonucleotide. Deamino-NAD+ + H2O <=> AMP + Nicotinate D-ribonucleotide (R03004, EC 3.6.1.22, 3.6.1.9). Catalysed by ectonucleotide pyrophosphatase/phosphodiesterase family member 1/3: 116110307, 116110319; NAD+ diphosphatase: 116109354; ADP-ribose/NAD+ diphosphatase: 116117053, 116123106, 116123108.
* Nicotinamide => Nicotinate. Nicotinamide + H2O <=> Nicotinate + Ammonia (R01268, EC 3.5.1.19). Catalysed by nicotinamidase: 116133653, 116146388; nicotinamidase: 116107820.
* NAD+ => Nicotinamide D-ribonucleotide. NAD+ + H2O <=> AMP + Nicotinamide D-ribonucleotide (R00103, EC 3.6.1.22, 3.6.1.9). Catalysed by ectonucleotide pyrophosphatase/phosphodiesterase family member 1/3: 116110307, 116110319; NAD+ diphosphatase: 116109354; ADP-ribose/NAD+ diphosphatase: 116117053, 116123106, 116123108.
* Nicotinamide D-ribonucleotide <=> NAD+. ATP + Nicotinamide D-ribonucleotide <=> Diphosphate + NAD+ (R00137, EC 2.7.7.1, 2.7.7.18). Catalysed by nicotinamide mononucleotide adenylyltransferase: 116145082.
* NAD+ => NADP+. ATP + NAD+ <=> ADP + NADP+ (R00104, EC 2.7.1.23). Catalysed by NAD+ kinase: 116124484, 116139722, 116140163, 116140167.
* NAD+ => Nicotinamide. NAD+ + Histone N6-acetyl-L-lysine + H2O <=> Nicotinamide + Histone-L-lysine + O-Acetyl-ADP-ribose + H+ (R10633, EC 2.3.1.286). Catalysed by NAD-dependent protein deacetylase/lipoamidase sirtuin 4: 116139168; NAD-dependent protein deacetylase sirtuin 6: 116117062, 116123090, 116132983, 116138516.
* NAD+ => Nicotinamide. NAD+ + Protein N6-acetyl-L-lysine + H2O <=> Nicotinamide + Protein lysine + O-Acetyl-ADP-ribose + H+ (R10634, EC 2.3.1.286). Catalysed by NAD-dependent protein deacetylase/lipoamidase sirtuin 4: 116139168; NAD-dependent protein deacetylase sirtuin 6: 116117062, 116123090, 116132983, 116138516.
* Nicotinamide D-ribonucleotide => Nicotinamide-beta-riboside. Nicotinamide D-ribonucleotide + H2O <=> Nicotinamide-beta-riboside + Orthophosphate (R02323, EC 3.1.3.5, 3.1.3.-). Catalysed by 5'/3'-nucleotidase: 116110900, 116119692, 116119697, 116133945; pyrimidine and pyridine-specific 5'-nucleotidase: 116128766.
* Nicotinamide-beta-riboside => Nicotinamide. Nicotinamide-beta-riboside + H2O <=> Nicotinamide + D-Ribose (R01273, EC 3.2.2.3). Catalysed by uridine nucleosidase: 116130513, 116131126.

This pathway is Nicotinate and nicotinamide metabolism - Pistacia vera (pistachio).
KEGG pathway pvy00760
Class: Metabolism > Metabolism of cofactors and vitamins

[Modules complete in this genome]
* NAD biosynthesis, aspartate => quinolinate => NAD (M00115)
